Gut microbiome atlas model msp_0191: alpha-Linolenic acid metabolism
Organism: unclassified Butyricimonas (metagenomic species pangenome msp_0191)
3 reactions.
The model file names no subsystems; reactions are grouped by the subsystem or pathway that their identifiers have in BiGG, VMH, KEGG or MetaCyc, so a group may be only a fragment of its pathway.

reaction | equation | compartment | EC | gene rule | PMID
rxn07679 | H2O + trans-2-Enoyl-OPC8-CoA => 3-Hydroxy-OPC8-CoA | cytosol | 4.2.1.17, 4.2.1.74 | - | -
rxn07683 | H2O + trans-2-Enoyl-OPC6-CoA => 3-Hydroxy-OPC6-CoA | cytosol | 4.2.1.17, 4.2.1.74 | - | -
rxn07687 | H2O + trans-2-Enoyl-OPC4-CoA => 3-Hydroxy-OPC4-CoA | cytosol | 4.2.1.17, 4.2.1.74 | - | -